Mismatch repair - Amycolatopsis albispora
KEGG pathway aab03430
Organism: Amycolatopsis albispora (Prokaryotes > Bacteria > Actinomycetota > Amycolatopsis)
Derived from the reference map by orthology, which does not show that the pathway is active here.
Class: Genetic Information Processing > Replication and repair

## Genes
- A4R43_22090: ATP-dependent DNA helicase [K03657; EC 5.6.2.4]
- A4R43_34445: ATP-dependent DNA helicase PcrA [K03657; EC 5.6.2.4]
- A4R43_35960: ATP-dependent DNA helicase [K03657; EC 5.6.2.4]
- A4R43_23495: exodeoxyribonuclease VII large subunit [K03601; EC 3.1.11.6]
- A4R43_23505: exodeoxyribonuclease VII small subunit [K03602; EC 3.1.11.6]
- A4R43_30765: single-stranded DNA-binding protein [K03111]
- A4R43_38800: hypothetical protein [K03111]
- A4R43_17930: DNA polymerase III subunit alpha [K02337; EC 2.7.7.7]
- A4R43_36505: DNA polymerase III subunit alpha [K02337; EC 2.7.7.7]
- A4R43_27180: DNA polymerase III subunit beta [K02338; EC 2.7.7.7]
- A4R43_30425: DNA polymerase III subunit beta [K02338; EC 2.7.7.7]
- A4R43_27445: DNA polymerase III subunit gamma/tau [K02343; EC 2.7.7.7]
- A4R43_39380: DNA polymerase III subunit delta [K02340; EC 2.7.7.7]
- A4R43_26950: DNA polymerase III subunit delta' [K02341; EC 2.7.7.7]
- A4R43_17675: hypothetical protein [K02342; EC 2.7.7.7]
- A4R43_07250: DNA ligase (NAD(+)) LigA [K01972; EC 6.5.1.2]
- A4R43_20070: DNA ligase (NAD(+)) LigA [K01972; EC 6.5.1.2]
- A4R43_21715: hypothetical protein [K06223; EC 2.1.1.72]
